Organism: Sellimonas intestinalis VE303-03, genome GCF_023008365.1 (Clostridia); 3 of 5 orthologous groups of one pathway present.

- XapA, Purine nucleoside phosphorylase (COG0005; EC 2.4.2.1): K5I26_RS04925 (WP_024733704.1, 270 aa)
  (1) a purine D-ribonucleoside + phosphate = a purine nucleobase + alpha-D-ribose 1-phosphate. (2) a purine 2'-deoxy-D-ribonucleoside + phosphate = a purine nucleobase + 2-deoxy-alpha-D-ribose 1-phosphate
- Apt, Adenine/guanine phosphoribosyltransferases (COG0503; EC 2.4.2.7): K5I26_RS10630 (WP_024732736.1, 190 aa)
  AMP + diphosphate = 5-phospho-alpha-D-ribose 1-diphosphate + adenine
- HptA, Hypoxanthine-guanine phosphoribosyltransferase (COG0634; EC 2.4.2.8): K5I26_RS02765 (WP_024734067.1, 175 aa)
  IMP + diphosphate = hypoxanthine + 5-phospho-alpha-D-ribose 1-diphosphate
Not found in this genome: DeoD (COG0813), Hpt1 (COG2236)

Pathway or system: Purine salvage.
